Organism: Setaria viridis
Source: MapMan bin assignment (PLAZA 5.0)

Genes assigned to this bin (2):
- LOC117859805 (choline transporter protein 1)
- LOC117848728 (choline transporter protein 1)

MapMan bin: Solute transport > carrier-mediated transport > choline transporter (CHER/CTL1)
Identifier: 24.2.25
Parent bin: Solute transport > carrier-mediated transport
